Organism: Rattus norvegicus (translated from human by orthology)

Regulation collected from pathway and interaction resources:
- Foxp3 regulates transcription of [this gene product] [HTRIdb; PMID 20554955]
- Binding partners, no direction known: Rbpms [HPRD, SPIKE; PMID 16189514, 16713569]; Smad9 [HPRD, SPIKE; PMID 15231748, 16189514]

Target: F7EUE3
Identifier: F7EUE3